Staphylococcus aureus USA300-SUR5
=================================

Carbohydrate-active enzymes of this genome, by CAZy family (locus or protein name [GenBank protein]).
Taxonomy ID: 1280
Lineage: cellular organisms; Bacteria; Bacillati; Bacillota; Bacilli; Caryophanales; Staphylococcaceae; Staphylococcus
Glycoside Hydrolases (GH) in 16 proteins; GlycosylTransferases (GT) in 21 proteins; Polysaccharide Lyases (PL) in 1 proteins; Carbohydrate Esterases (CE) in 2 proteins; Carbohydrate-Binding Modules (CBM) in 6 proteins

GH1 (2): AYM18_12215 [AQQ96637.1]; AYM18_01380 [AQQ94603.1]
GH13 (2): AYM18_02395 [AQQ94796.1]; AYM18_08415 [AQQ95950.1]
GH32 (1): AYM18_11330 [AQQ96479.1]
GH73 (6): AYM18_04855 [AQQ95258.1]; AYM18_12835 [AQQ96757.1]; AYM18_14720 [AQQ97122.1]; AYM18_05585 [AQQ95400.1]; AYM18_03310 [AQQ94957.1]; AYM18_09790 [AQQ96218.1]
GH170 (1): AYM18_01005 [AQQ94531.1]
GHnc (4): AYM18_10960 [AQQ96406.1]; AYM18_08070 [AQQ95885.1]; AYM18_11665 [AQQ96538.1]; AYM18_14290 [AQQ97039.1]
GT2 (4): AYM18_03810 [AQQ95056.1]; AYM18_14830 [AQQ97144.1]; AYM18_03470 [AQQ94989.1]; AYM18_14260 [AQQ97033.1]
GT4 (8): AYM18_02965 [AQQ94890.1]; AYM18_05495 [AQQ95382.1]; AYM18_14740 [AQQ97126.1]; AYM18_00855 [AQQ94502.1]; AYM18_07810 [AQQ95834.1]; AYM18_00685 [AQQ94471.1]; AYM18_00840 [AQQ94499.1]; AYM18_02970 [AQQ94891.1]
GT8 (1): AYM18_14735 [AQQ97125.1]
GT26 (1): AYM18_03450 [AQQ94985.1]
GT28 (2): AYM18_05385 [AQQ95363.1]; AYM18_07590 [AQQ95792.1]
GT51 (3): AYM18_10520 [AQQ96319.1]; AYM18_07770 [AQQ95826.1]; AYM18_09545 [AQQ96170.1]
GT119 (2): AYM18_05900 [AQQ95463.1]; AYM18_11600 [AQQ96525.1]
PL8 (1): AYM18_12290 [AQQ96650.1]
CE4 (1): AYM18_14840 [AQQ97146.1]
CE9 (1): AYM18_03795 [AQQ95053.1]
CBM50 (4): AYM18_06620 [AQQ95603.1]; AYM18_04095 [AQQ95110.1]; AYM18_00580 [AQQ94450.1]; AYM18_07940 [AQQ95859.1]
CBM50+CBM50 (1): AYM18_03600 [AQQ95015.1]
CBM50+CBM50+CBM50 (1): AYM18_02340 [AQQ94786.1]